One subsystem of 1348632.3 (emmamglass/ProbioticsAndWomensHealth), a genome-scale metabolic model of Pseudolactococcus plantarum NBRC 100936: 8 reactions and 2 genes.
The model file names no subsystems; reactions are grouped by the subsystem or pathway that their identifiers have in BiGG, VMH, KEGG or MetaCyc, so a group may be only a fragment of its pathway.
Gene identifiers with a prefix, such as dex:HWD60_13890, appear to be sequence matches in KEGG and can belong to other species.

1. Enoyl-Coa Hydratase (C8:0), EC 4.2.1.17, 4.2.1.74
   (S)-Hydroxyoctanoyl-CoA ⇌ (2E)-Octenoyl-CoA + H2O  (cytosol)
   Genes: dex:HWD60_13890

2. Enoyl-Coa Hydratase (C6:0), EC 4.2.1.-, 4.2.1.17, 4.2.1.74
   (S)-Hydroxyhexanoyl-CoA ⇌ (2E)-Hexenoyl-CoA + H2O  (cytosol)
   Genes: dex:HWD60_13890

3. Enoyl-Coa Hydratase (C14:0), EC 4.2.1.17, 4.2.1.74
   (S)-3-Hydroxytetradecanoyl-CoA ⇌ (2E)-Tetradecenoyl-CoA + H2O  (cytosol)
   Genes: dex:HWD60_13890

4. Enoyl-Coa Hydratase (C12:0), EC 4.2.1.17, 4.2.1.74
   (S)-3-Hydroxydodecanoyl-CoA ⇌ (2E)-Dodecenoyl-CoA + H2O  (cytosol)
   Genes: dex:HWD60_13890

5. Enoyl-Coa Hydratase (C10:0), EC 4.2.1.17, 4.2.1.74
   (S)-Hydroxydecanoyl-CoA ⇌ (2E)-Decenoyl-CoA + H2O  (cytosol)
   Genes: dex:HWD60_13890

6. (3S)-3-Hydroxyacyl-CoA hydro-lyase, EC 4.2.1.-, 4.2.1.134, 4.2.1.17
   (S)-3-Hydroxyacyl-CoA ⇌ trans-2-Enoyl-CoA + H2O  (cytosol)
   Genes: dex:HWD60_13890

7. Enoyl-Coa Hydratase (C16:0), EC 4.2.1.17, 4.2.1.74
   (S)-3-Hydroxyhexadecanoyl-CoA ⇌ (2E)-Hexadecenoyl-CoA + H2O  (cytosol)
   Genes: dex:HWD60_13890

8. Acetyl-Coa C-Acyltransferase, Putative / 3-Ketoacyl-Coa Thiolase, Putative, EC 2.3.1.16, 2.3.1.9
   Acetyl-CoA + Butyryl-CoA ⇌ 3-Oxohexanoyl-CoA + CoA  (cytosol)
   Genes: lng:BSQ50_09805

Subsystem: Fatty acid elongation